Ureide biosynthesis

Organism: Corchorus olitorius
Source: Plant Reactome R-COL-1119407; GO: ureide biosynthetic process (GO:0010137)

Inferred computationally, by protein orthology, from the curated rice pathway; names of forms and residue numbers follow that pathway's proteins.

Part of: Nucleotide metabolism

Steps (the source gives no order):

(1) IMP dehydrogenase
Inputs: H2O + NAD+ [plastid stroma] + IMP [plastid stroma]
Outputs: NADH [plastid stroma] + XMP [plastid stroma]
Catalysed by: A0A1R3HMT2 [plastid], IMP dehydrogenase activity (EC 1.1.1.205)
Where:
  XMP = 5'-xanthylate(2-)

(2) IMP dehydrogenase
Inputs: H2O + NAD+ [peroxisomal matrix] + IMP [peroxisomal matrix]
Outputs: NADH [peroxisomal matrix] + XMP [peroxisomal matrix]
Catalysed by: Homologues of CBS domain containing protein [peroxisomal matrix], IMP dehydrogenase activity (EC 1.1.1.205)
Where:
  Homologues of CBS domain containing protein = any of A0A1R3JPV2, A0A1R3J7D9

(3) Xanthine dehydrogenase
Inputs: H2O + NAD+ [cytosol] + xanthine [cytosol]
Outputs: H+ [cytosol] + NADH [cytosol] + urate [cytosol]
Catalysed by: A0A1R3I627 [cytosol], xanthine dehydrogenase activity (EC 1.17.1.4)
Where:
  xanthine = 9H-xanthine
  urate = 7,9-dihydro-1H-purine-2,6,8(3H)-trione

Members (4): A0A1R3HMT2, A0A1R3I627, A0A1R3J7D9, A0A1R3JPV2